# Nonribosomal peptide structures - Bacillus pumilus SAFR-032
KEGG pathway bpu01054
Organism: Bacillus pumilus SAFR-032 (Prokaryotes > Bacteria > Bacilli > Bacillus)
Projected from a reference pathway through KEGG orthologs, so not all of it need apply to this organism.
Class: Metabolism > Metabolism of terpenoids and polyketides

[Genes]
BPUM_0319: non-ribosomal peptide synthetase [K15654]
BPUM_0320: non-ribosomal peptide synthetase [K15655]
BPUM_0321: non-ribosomal peptide synthetase [K15656]
BPUM_1136: aspartate racemase [K01779; EC 5.1.1.13]
